A KEGG organism pathway
Organism: Gilliamella apis (Prokaryotes > Bacteria > other Gammaproteobacteria > Gilliamella)
The steps and any description are KEGG's general ones. This genome's genes are matched to them by orthology.

## Reactions
- Propanoyl-CoA => (S)-Methylmalonyl-CoA. ATP + Propanoyl-CoA + HCO3- <=> ADP + Orthophosphate + (S)-Methylmalonyl-CoA (R01859, EC 6.4.1.3). Catalysed by acetyl-CoA/propionyl-CoA/long-chain acyl-CoA carboxylase, biotin carboxylase, biotin carboxyl carrier protein: RAM11_09465.
- Propanoyl phosphate <=> Propanoyl-CoA. Propanoyl-CoA + Orthophosphate <=> Propanoyl phosphate + CoA (R00921, EC 2.3.1.8). Catalysed by phosphate acetyltransferase: pta (RAM11_06245).
- 2-Oxobutanoate <=> Propanoyl-CoA. 2-Oxobutanoate + CoA <=> Propanoyl-CoA + Formate (R06987, EC 2.3.1.54). Catalysed by formate C-acetyltransferase: pflB (RAM11_10750).
- Enzyme N6-(dihydrolipoyl)lysine => Enzyme N6-(lipoyl)lysine. Enzyme N6-(dihydrolipoyl)lysine + NAD+ <=> Enzyme N6-(lipoyl)lysine + NADH + H+ (R07618, EC 1.8.1.4). Catalysed by dihydrolipoyl dehydrogenase: lpdA (RAM11_08815).
- Propanoate <=> Propanoyl phosphate. ATP + Propanoate <=> ADP + Propanoyl phosphate (R01353, EC 2.7.2.1). Catalysed by acetate kinase: RAM11_06240.
- Propenoyl-CoA => Propanoyl-CoA. Propanoyl-CoA + NADP+ <=> Propenoyl-CoA + NADPH + H+ (R00919, EC 1.3.1.-). Catalysed by acrylyl-CoA reductase (NADPH): RAM11_09455.
- beta-Alanine <=> 3-Oxopropanoate. beta-Alanine + 2-Oxoglutarate <=> 3-Oxopropanoate + L-Glutamate (R00908, EC 2.6.1.19). Catalysed by 4-aminobutyrate aminotransferase / (S)-3-amino-2-methylpropionate transaminase / 5-aminovalerate transaminase: RAM11_11905.
- Acetyl-CoA => Malonyl-CoA. ATP + Acetyl-CoA + HCO3- <=> ADP + Orthophosphate + Malonyl-CoA (R00742, EC 6.4.1.2). Catalysed by acetyl-CoA carboxylase, biotin carboxylase subunit: accC (RAM11_10285); acetyl-CoA carboxylase carboxyl transferase subunit alpha: accA (RAM11_02750); acetyl-CoA carboxylase carboxyl transferase subunit beta: accD (RAM11_11360); acetyl-CoA carboxylase biotin carboxyl carrier protein: accB (RAM11_10280); acetyl-CoA/propionyl-CoA/long-chain acyl-CoA carboxylase, biotin carboxylase, biotin carboxyl carrier protein: RAM11_09465.
- Succinate <=> Succinyl-CoA. ATP + Succinate + CoA <=> ADP + Orthophosphate + Succinyl-CoA (R00405, EC 6.2.1.5). Catalysed by succinyl-CoA synthetase alpha subunit: sucD (RAM11_10450); succinyl-CoA synthetase beta subunit: sucC (RAM11_10455).
- 2-Hydroxybutanoic acid <=> 2-Oxobutanoate. 2-Hydroxybutanoic acid + NAD+ <=> 2-Oxobutanoate + NADH + H+ (R01000, EC 1.1.1.27). Catalysed by L-lactate dehydrogenase: RAM11_04720.
- Hydroxyacetone => Propane-1,2-diol. Propane-1,2-diol + NAD+ <=> Hydroxyacetone + NADH + H+ (R10717, EC 1.1.1.6). Catalysed by glycerol dehydrogenase: RAM11_02740.
- Propane-1,2-diol <=> (S)-Lactaldehyde. Propane-1,2-diol + NAD+ <=> (S)-Lactaldehyde + NADH + H+ (R02257, EC 1.1.1.77). Catalysed by lactaldehyde reductase: fucO (RAM11_02395), fucO (RAM11_09055).
- (S)-Lactaldehyde <=> Methylglyoxal. (S)-Lactaldehyde + NAD+ <=> Methylglyoxal + NADH + H+ (R10715, EC 1.1.1.6). Catalysed by glycerol dehydrogenase: RAM11_02740.

Name of this pathway: Propanoate metabolism - Gilliamella apis
KEGG pathway gaq00640
Class: Metabolism > Carbohydrate metabolism
